Organism: Micromonospora matsumotoense. Proteins placed by automatic annotation (unreviewed entries).

Member: UDP-N-acetylglucosamine diphosphorylase (EC 2.7.7.23); glucosamine-1-phosphate N-acetyltransferase (EC 2.3.1.157). Genes: glmU (GA0070216_12276, A0A1C5AQN1)
  N-acetyl-alpha-D-glucosamine 1-phosphate + UTP + H(+) = UDP-N-acetyl-alpha-D-glucosamine + diphosphate [RHEA:13509]
  alpha-D-glucosamine 1-phosphate + acetyl-CoA = N-acetyl-alpha-D-glucosamine 1-phosphate + CoA + H(+) [RHEA:13725]

Pathway: LPS lipid A biosynthesis (bacterial outer membrane biogenesis) in Micromonospora matsumotoense.
